EMBL GEMs Herpetosiphon geysericola DSM 7119: genome-scale metabolic model of Herpetosiphon geysericola DSM 7119
Built automatically with CarveMe from the RefSeq genome (Machado et al. 2018, PMID 30192979).

The model has 1565 reactions, 1096 metabolites and 746 genes. Metabolites by compartment: cytosol 799, periplasm 152, extracellular space 145.
The model file names no subsystems; reactions are grouped by the subsystem or pathway that their identifiers have in BiGG, VMH, KEGG or MetaCyc, so a group may be only a fragment of its pathway.

Subsystems (reactions, genes):
- Exchange and demand reactions: 148, 0
- Glycerophospholipid metabolism: 133, 19
- Cell Envelope Biosynthesis: 115, 49
- Cofactor and Prosthetic Group Biosynthesis: 109, 92
- Nucleotide Salvage Pathway: 100, 60
- Transport, Inner Membrane: 86, 37
- Alternate Carbon Metabolism: 85, 79
- Transport: 72, 67
- Membrane Lipid Metabolism: 53, 31
- Transport, Outer Membrane Porin: 49, 1
- Inorganic Ion Transport and Metabolism: 33, 19
- Arginine and proline metabolism: 32, 37
- Reactions with no subsystem: 28, 18
- Transport, extracellular: 27, 7
- Glycolysis / Gluconeogenesis: 22, 33
- Purine and Pyrimidine Biosynthesis: 21, 17
- Tyrosine, Tryptophan, and Phenylalanine Metabolism: 20, 26
- Valine, leucine, and isoleucine metabolism: 18, 17
- Methionine Metabolism: 18, 17
- Oxidative Phosphorylation: 14, 21
- Mannan Metabolism: 13, 3
- Murein Recycling: 12, 16
- Amino acids and related molecules: 12, 7
- Histidine metabolism: 12, 14
- Threonine and Lysine Metabolism: 11, 13
- Aromatic Compound degradation: 10, 3
- Pyruvate metabolism: 9, 4
- Citric Acid Cycle: 9, 12
- Vitamins and Cofactor Biosynthesis: 9, 8
- Cysteine Metabolism: 9, 12
- Pentose phosphate pathway: 9, 7
- Nitrogen metabolism: 9, 6
- Folate Metabolism: 8, 9
- Glycine and Serine Metabolism: 8, 9
- Tyrosine metabolism: 7, 4
- Nucleotides and nucleic acids: 7, 3
- Lipids: 7, 8
- Alanine and Aspartate Metabolism: 7, 13
- Valine, leucine and isoleucine degradation: 7, 7
- Phosphate and sulfur: 7, 1
- Carbohydrates and related molecules: 6, 3
- Sterol Biosynthesis: 6, 3
- Aromatic Compounds Degradation, B Ketoadipate pathway: 5, 2
- Galactose metabolism: 5, 1
- Methylglyoxal Metabolism: 5, 5
- Lysine metabolism: 5, 4
- Transport, Outer Membrane: 5, 1
- Pyrimidine metabolism: 5, 4
- Fatty acid activation: 5, 5
- Central Metabolism: 5, 9
- Glucan Metabolism: 5, 3
- Glyoxylate and dicarboxylate metabolism: 5, 6
- Anaplerotic Reactions: 5, 9
- Murein Biosynthesis: 5, 3
- Fatty Acid Metabolism: 4, 0
- Glutamate metabolism: 4, 5
- NAD Metabolism: 4, 2
- Lipopolysaccharide Biosynthesis / Recycling: 4, 0
- Amino Acid Metabolism: 4, 2
- Xylan Metabolism: 4, 2
- 1 2 Propanediol Catabolism: 3, 0
- Fatty Acid Degradation: 3, 7
- Butanoate metabolism: 3, 2
- Lysine biosynthesis: 3, 2
- Nucleotides: 3, 2
- TCA cycle: 3, 1
- Redox Metabolism: 3, 3
- Sulfur metabolism: 3, 3
- Glycine, serine and threonine metabolism: 3, 4
- Starch and sucrose metabolism: 3, 4
- 4 hydroxyphenylacetate catabolism: 3, 3
- Membrane Metabolism: 3, 2
- Energy Metabolism: 3, 3
- Fatty acid synthesis: 3, 2
- Nucleotide Metabolism: 2, 2
- Purine synthesis: 2, 1
- Glycerolipid metabolism: 2, 5
- Tryptophan metabolism: 2, 4
- Other Amino Acid Metabolism: 2, 2
- cyanophycin metabolism: 2, 2
- Membrane bioenergetics: 2, 0
- Purine metabolism: 2, 2
- Folate biosynthesis: 2, 1
- Riboflavin metabolism: 2, 2
- Photosynthesis: 2, 1
- Laminarine Metabolism: 2, 2
- Biomass and maintenance functions: 2, 4
- Respiration: 2, 2
- Glycine, serine, alanine, and threonine metabolism: 2, 2
- Benzoate degradation: 1, 2
- Urea cycle and metabolism of amino groups: 1, 1
- IMP Biosynthesis: 1, 0
- Ubiquinone Biosynthesis: 1, 1
- Urea cycle/amino group metabolism: 1, 1
- Alternate Carbon and Nitrogen source, Amines and Polyamines Metabolism: 1, 1
- Other function: 1, 1
- UTP/CTP de novo Synthesis: 1, 1
- Cellulose Metabolism: 1, 1
- Wood Ljungadhl Pathway: 1, 1
- One carbon pool by folate: 1, 2
- Glyoxylate Metabolism: 1, 1
- Calvin cycle/Pentose phosphate pathway: 1, 1
- Terpenoid backbone biosynthesis: 1, 1
- Citrate cycle (TCA cycle): 1, 1
- Fatty acid elongation: 1, 2
- Fructose and mannose metabolism: 1, 2
- Inositol phosphate metabolism: 1, 1
- Nicotinate and nicotinamide metabolism: 1, 1
- Other: 1, 0
- Photorespiration/Glyoxylate Degredation: 1, 0
- Aromatic Acid Breakdown: 1, 1
- Putative Transporters: 1, 1
- Raffinose Metabolism: 1, 1
- Alternate Carbon source: 1, 1
- Pentose and glucuronate interconversions: 1, 1
- Cofactor Metabolism: 1, 0
- Glycogen and sucrose metabolism: 1, 1
- Lipopolysaccharide biosynthesis: 1, 1
- Cofactor and Prosthetic Group Metabolism: 1, 4
- Nucleotide interconversion: 1, 0
- Aminosugar metabolism: 1, 1

Biomass reaction Biomass reaction: 0.000215957 10-Formyltetrahydrofolate + 0.497466 L-Alanine + 0.000215957 S-Adenosyl-L-methionine + 0.286451 L-Arginine + 0.233442 L-Asparagine + 0.233442 L-Aspartate + 52.4155 ATP + 0.00504062 Calcium + 0.00504062 Chloride + 0.000557809 Coenzyme A + 9.68419e-05 Co2+ + 0.129292 CTP + 0.000686609 Cu2+ + 0.0886878 L-Cysteine + 0.0253397 DATP + 0.0261638 DCTP + 0.0261638 DGTP + 0.0253397 DTTP + 0.000215957 Flavin adenine dinucleotide oxidized + 0.00650293 Fe2+ + 0.00756142 Fe3+ + 0.254849 L-Glutamine + 0.254849 L-Glutamate + 0.59329 Glycine + 0.208303 GTP + 47.0666 H2O + 0.0917461 L-Histidine + 0.281354 L-Isoleucine + 0.189029 Potassium + 0.436303 L-Leucine + 0.332324 L-Lysine + 0.148832 L-Methionine + 0.00840103 Magnesium + 0.000215957 5,10-Methylenetetrahydrofolate + 0.000669178 Mn2+ + 9.68419e-05 Menaquinol 8 + 0.00177318 Nicotinamide adenine dinucleotide + 0.000432883 Nicotinamide adenine dinucleotide phosphate + 0.179414 L-Phenylalanine + 0.214074 L-Proline + 0.000215957 Pyridoxal 5'-phosphate + 0.000215957 Riboflavin + 0.208977 L-Serine + 0.004201 Sulfate + 0.000215957 5,6,7,8-Tetrahydrofolate + 0.000215957 Thiamine diphosphate + 0.245675 L-Threonine + 0.0550478 L-Tryptophan + 0.133541 L-Tyrosine + 0.0968419 Undecaprenyl-diphospho-N-acetylmuramoyl-(N-acetylglucosamine)-L-ala-D-glu-meso-2,6-diaminopimeloyl-D-ala-D-ala + 0.139553 UTP + 0.409798 L-Valine + 0.000330231 Zinc => 52.2462 ADP + 52.2462 H+ + 52.242 Phosphate + 0.749462 Diphosphate